# Porphyrin metabolism - Antarcticibacterium flavum
KEGG pathway afla00860
Organism: Antarcticibacterium flavum (Prokaryotes > Bacteria > Bacteroidota > Antarcticibacterium)
Genes are placed on KEGG's reference pathway by orthology. The organism may not use every step.
Class: Metabolism > Metabolism of cofactors and vitamins

Porphyrins are a group of chemical compounds with the backbone ring structure consisting of four linked pyrrole units. Metal complexes of porphyrins, as well as those of corrinoids with the one-carbon shorter ring structure, play important biological roles. They include iron-containing heme, magnesium-containing chlorophyll, nickel-containing coenzyme F430 and cobalt-containing cobamide (such as vitamin B12 coenzyme) as shown in this map.

Heme biosynthesis, plants and bacteria, glutamate => heme (module M00121, complete in this genome):
Step 1: L-Glutamate => L-Glutamyl-tRNA(Glu). tRNA(Glu) + L-Glutamate + ATP <=> L-Glutamyl-tRNA(Glu) + Diphosphate + AMP (R05578, EC 6.1.1.17). Catalysed by glutamyl-tRNA synthetase: FHG64_09520.
Step 2: L-Glutamyl-tRNA(Glu) => (S)-4-Amino-5-oxopentanoate. L-Glutamyl-tRNA(Glu) + NADPH + H+ <=> (S)-4-Amino-5-oxopentanoate + tRNA(Glu) + NADP+ (R04109, EC 1.2.1.70). Catalysed by glutamyl-tRNA reductase: hemA (FHG64_10215).
Step 3: (S)-4-Amino-5-oxopentanoate => 5-Aminolevulinate. 5-Aminolevulinate <=> (S)-4-Amino-5-oxopentanoate (R02272, EC 5.4.3.8). Catalysed by glutamate-1-semialdehyde 2,1-aminomutase: hemL (FHG64_16235).
Step 4: 5-Aminolevulinate => Porphobilinogen. 2 5-Aminolevulinate <=> Porphobilinogen + 2 H2O (R00036, EC 4.2.1.24). Catalysed by porphobilinogen synthase: hemB (FHG64_10175).
Step 5: Porphobilinogen => Hydroxymethylbilane. 4 Porphobilinogen + H2O <=> Hydroxymethylbilane + 4 Ammonia (R00084, EC 2.5.1.61). Catalysed by hydroxymethylbilane synthase: hemC (FHG64_10210).
Step 6: Hydroxymethylbilane => Uroporphyrinogen III. Hydroxymethylbilane <=> Uroporphyrinogen III + H2O (R03165, EC 4.2.1.75). Catalysed by uroporphyrinogen-III synthase: FHG64_10205, FHG64_11245.
Step 7: Uroporphyrinogen III => Coproporphyrinogen III. Uroporphyrinogen III <=> Coproporphyrinogen III + 4 CO2 (R03197, EC 4.1.1.37). Catalysed by uroporphyrinogen decarboxylase: hemE (FHG64_10200).
Step 8: Coproporphyrinogen III => Protoporphyrinogen IX. Coproporphyrinogen III + Oxygen <=> Protoporphyrinogen IX + 2 CO2 + 2 H2O (R03220, EC 1.3.3.3). Catalysed by coproporphyrinogen III oxidase: hemF (FHG64_10190). Alternatively: Coproporphyrinogen III + 2 S-Adenosyl-L-methionine <=> Protoporphyrinogen IX + 2 CO2 + 2 L-Methionine + 2 5'-Deoxyadenosine (R06895, EC 1.3.98.3). Catalysed by oxygen-independent coproporphyrinogen III oxidase: hemN (FHG64_12020).
Step 9: Protoporphyrinogen IX => Protoporphyrin. Protoporphyrinogen IX + 3 Acceptor <=> Protoporphyrin + 3 Reduced acceptor (R12605, EC 1.3.99.-). Catalysed by protoporphyrinogen IX oxidase: FHG64_10240.
Step 10: Protoporphyrin => Heme. Protoporphyrin + Fe2+ <=> Heme + 2 H+ (R00310, EC 4.98.1.1). Catalysed by protoporphyrin/coproporphyrin ferrochelatase: FHG64_10230.

Further reactions:
Cob(II)yrinate a,c diamide => Adenosyl cobyrinate a,c diamide. 2 ATP + 2 Cob(II)yrinate a,c diamide + [Reduced NADPH---hemoprotein reductase] <=> 2 Triphosphate + 2 Adenosyl cobyrinate a,c diamide + [Oxidized NADPH---hemoprotein reductase] (R12184, EC 2.5.1.17). Catalysed by cob(I)alamin adenosyltransferase: FHG64_04715.
Coproporphyrin III => Fe-coproporphyrin III. Fe-coproporphyrin III + 2 H+ <=> Coproporphyrin III + Fe2+ (R11329, EC 4.99.1.9). Catalysed by protoporphyrin/coproporphyrin ferrochelatase: FHG64_10230.
Cob(I)yrinate a,c diamide => Adenosyl cobyrinate a,c diamide. Cob(I)yrinate a,c diamide + ATP <=> Adenosyl cobyrinate a,c diamide + Triphosphate (R05220, EC 2.5.1.17). Catalysed by cob(I)alamin adenosyltransferase: FHG64_04715.
Uroporphyrinogen I => Coproporphyrinogen I. Uroporphyrinogen I <=> Coproporphyrinogen I + 4 CO2 (R04972, EC 4.1.1.37). Catalysed by uroporphyrinogen decarboxylase: hemE.
Protoporphyrin => Magnesium protoporphyrin. ATP + Protoporphyrin + Magnesium cation + H2O <=> ADP + Orthophosphate + Magnesium protoporphyrin + 2 H+ (R03877, EC 6.6.1.1). Catalysed by magnesium chelatase subunit I: FHG64_03835.
Heme => Heme O. Heme + H2O + trans,trans-Farnesyl diphosphate <=> Heme O + Diphosphate (R07411, EC 2.5.1.141). Catalysed by heme o synthase: cyoE (FHG64_12325).
Heme O => Heme A. Heme O + H2O + 2 Acceptor <=> Heme A + 2 Reduced acceptor (R07412, EC 1.17.99.9). Catalysed by heme a synthase: FHG64_16885.
Cob(I)alamin => Cobamide coenzyme. ATP + Cob(I)alamin <=> Triphosphate + Cobamide coenzyme (R01492, EC 2.5.1.17). Catalysed by cob(I)alamin adenosyltransferase: FHG64_04715.
Cobinamide => Adenosyl cobinamide. ATP + Cobinamide <=> Triphosphate + Adenosyl cobinamide (R07268, EC 2.5.1.17). Catalysed by cob(I)alamin adenosyltransferase: FHG64_04715.

Modules complete in this genome:
Heme biosynthesis, plants and bacteria, glutamate => heme (M00121)
